Acetyl-CoA biosynthesis in Isosphaera pallida ATCC 43644

Class: Metabolic intermediate biosynthesis. Proteins placed by automatic annotation (unreviewed entries).

Sub-pathway: acetyl-CoA from acetate
Step 1 of 2: acetate kinase (EC 2.7.2.1). Genes: ackA (Isop_1628, E8R085)
  acetate + ATP = acetyl phosphate + ADP [RHEA:11352]
